Type IX secretion/gliding motility system in Alkalitalea saponilacus SCBZ-SP2

Genome GCF_002201795.1 (Bacteroidota); 16 of 17 orthologous groups present.

- PorK, Type IX secretion system/gliding motility periplasmic component PorK/GldK, forms PorK-PorN ring (COG6063): CDL62_RS09725 (WP_079558175.1, 442 aa)
- PorL, Type IX secretion system/gliding motility motor stator component PorL/GldL (COG6064): CDL62_RS09730 (WP_079558174.1, 330 aa)
- PorM, Type IX secretion system/gliding motility motor rotor component PorM/GldM (COG6065): CDL62_RS09735 (WP_079558173.1, 515 aa)
- PorN, Type IX secretion system/gliding motility periplasmic component PorN/GldN, forms PorK-PorN ring (COG6066): CDL62_RS09740 (WP_079558172.1, 284 aa)
- PorP, Outer membrane porin, includes type IX secretion system component PorP/SprF (COG6067): CDL62_RS01100 (WP_079557475.1, 310 aa), CDL62_RS01910 (WP_079557200.1, 345 aa), CDL62_RS01920 (WP_079557198.1, 327 aa), CDL62_RS05885 (WP_079556040.1, 303 aa), CDL62_RS09720 (WP_079558259.1, 325 aa), CDL62_RS10630 (WP_079556456.1, 356 aa), CDL62_RS10995 (WP_079556383.1, 350 aa), CDL62_RS13800 (WP_157666519.1, 341 aa), CDL62_RS16050 (WP_079556725.1, 311 aa)
- PorQ, Type IX secretion system outer membrane component PorQ (COG6068): CDL62_RS06010 (WP_079556020.1, 342 aa)
- PorT, Type IX secretion system outer membrane porin PorT/SprT, contains beta-barrel domain (COG6069): CDL62_RS01345 (WP_079557519.1, 227 aa), CDL62_RS02495 (WP_079557987.1, 204 aa), CDL62_RS03170 (WP_079557679.1, 226 aa), CDL62_RS06590 (WP_079555915.1, 205 aa), CDL62_RS08920 (WP_088328609.1, 338 aa), CDL62_RS09140 (WP_079558993.1, 208 aa), CDL62_RS10570 (WP_079556466.1, 212 aa), CDL62_RS11845 (WP_079556518.1, 235 aa), CDL62_RS13430 (WP_079558392.1, 496 aa), CDL62_RS15405 (WP_079559252.1, 255 aa), CDL62_RS15595 (WP_079559252.1, 255 aa), CDL62_RS15740 (WP_079559252.1, 255 aa)
- PorU, Type IX secretion system sortase component PorU (COG6070): CDL62_RS11260 (WP_079556326.1, 1261 aa)
- PorV, Type IX secretion system outer membrane component PorV/LptO (COG6071): CDL62_RS11265 (WP_079556325.1, 391 aa)
- PorW, Type IX secretion system component PorW/SprE, contains TPR repeats (COG6072): CDL62_RS10205 (WP_079557431.1, 1054 aa)
- Plug, Type IX secretion system periplasmic plug component (COG6074): CDL62_RS11025 (WP_079556377.1, 457 aa)
- PorX, Response regulator PorX of type IX secretion system, combines REC and PglZ domains (COG6076): CDL62_RS10200 (WP_079557430.1, 519 aa)
- SprA, Type IX secretion system outer membrane translocon component Sov/SprA (COG6073): CDL62_RS10495 (WP_232468284.1, 2501 aa)
- SprB, Cell surface protein, contains SprB repeat of type IX secretion system (COG6075): CDL62_RS07065 (WP_079555825.1, 1216 aa), CDL62_RS10990 (WP_088328637.1, 6369 aa), CDL62_RS12230 (WP_079556589.1, 961 aa)
- CTD-A, Type IX system secreted protein, contains C-terminal sorting domain type A (COG6083): CDL62_RS00650 (WP_079558080.1, 933 aa), CDL62_RS00655 (WP_079558081.1, 517 aa), CDL62_RS00730 (WP_079558096.1, 471 aa), CDL62_RS00955 (WP_079558136.1, 347 aa), CDL62_RS00960 (WP_079558137.1, 692 aa), CDL62_RS01845 (WP_079557212.1, 577 aa), CDL62_RS01970 (WP_079557191.1, 1296 aa), CDL62_RS02085 (WP_088328522.1, 868 aa), CDL62_RS02095 (WP_079557177.1, 981 aa), CDL62_RS02265 (WP_159449991.1, 407 aa), CDL62_RS02945 (WP_157666456.1, 1834 aa), CDL62_RS02985 (WP_157666457.1, 201 aa), CDL62_RS02995 (WP_079557706.1, 806 aa), CDL62_RS03275 (WP_143255059.1, 369 aa), CDL62_RS03290 (WP_079557656.1, 520 aa), CDL62_RS03580 (WP_079557602.1, 602 aa), CDL62_RS03590 (WP_088328543.1, 1907 aa), CDL62_RS03595 (WP_088328545.1, 2206 aa), CDL62_RS03600 (WP_079558482.1, 1298 aa), CDL62_RS03915 (WP_079558542.1, 1455 aa), CDL62_RS04805 (WP_079558824.1, 644 aa), CDL62_RS04950 (WP_079558798.1, 300 aa), CDL62_RS05045 (WP_079556199.1, 1073 aa), CDL62_RS05055 (WP_079556198.1, 928 aa), CDL62_RS05490 (WP_079556116.1, 542 aa), CDL62_RS05695 (WP_079556075.1, 1418 aa), CDL62_RS05930 (WP_079556032.1, 818 aa), CDL62_RS06150 (WP_079555991.1, 712 aa), CDL62_RS06175 (WP_079555986.1, 794 aa), CDL62_RS06300 (WP_079555965.1, 769 aa), CDL62_RS06375 (WP_079555954.1, 430 aa), CDL62_RS06395 (WP_079555951.1, 798 aa), CDL62_RS07065 (WP_079555825.1, 1216 aa), CDL62_RS07345 (WP_159450015.1, 241 aa), CDL62_RS07610 (WP_157666485.1, 798 aa), CDL62_RS07950 (WP_079557017.1, 479 aa), CDL62_RS07955 (WP_079557016.1, 579 aa), CDL62_RS08580 (WP_079558936.1, 956 aa), CDL62_RS09255 (WP_079558257.1, 442 aa), CDL62_RS09375 (WP_079558237.1, 487 aa), CDL62_RS09670 (WP_079558184.1, 492 aa), CDL62_RS09790 (WP_079557356.1, 1265 aa), CDL62_RS09885 (WP_079557372.1, 1089 aa), CDL62_RS10065 (WP_079557404.1, 857 aa), CDL62_RS10715 (WP_079556441.1, 154 aa), CDL62_RS10730 (WP_198314158.1, 1054 aa), CDL62_RS10775 (WP_079556429.1, 1409 aa), CDL62_RS10845 (WP_157666500.1, 855 aa), CDL62_RS11370 (WP_079556305.1, 1754 aa), CDL62_RS11375 (WP_079556304.1, 1204 aa), CDL62_RS11445 (WP_079556291.1, 924 aa), CDL62_RS11475 (WP_079556285.1, 771 aa), CDL62_RS11690 (WP_079556246.1, 1085 aa), CDL62_RS11695 (WP_143255011.1, 555 aa), CDL62_RS11790 (WP_079556507.1, 1584 aa), CDL62_RS11795 (WP_159449978.1, 1036 aa), CDL62_RS11800 (WP_079556509.1, 550 aa), CDL62_RS12280 (WP_079556598.1, 917 aa), CDL62_RS12320 (WP_079556605.1, 847 aa), CDL62_RS12325 (WP_079556606.1, 1141 aa), CDL62_RS12355 (WP_079556612.1, 894 aa), CDL62_RS12660 (WP_079556667.1, 1591 aa), CDL62_RS12720 (WP_079556679.1, 824 aa), CDL62_RS13850 (WP_232468320.1, 592 aa), CDL62_RS14090 (WP_079558913.1, 855 aa), CDL62_RS14400 (WP_079559053.1, 115 aa), CDL62_RS15455 (WP_157666533.1, 667 aa), CDL62_RS16120 (WP_198314191.1, 728 aa), CDL62_RS16185 (WP_079556749.1, 831 aa), CDL62_RS16190 (WP_079556750.1, 592 aa), CDL62_RS16195 (WP_079556751.1, 721 aa), CDL62_RS16655 (WP_079556840.1, 567 aa), CDL62_RS16805 (WP_159449985.1, 588 aa), CDL62_RS16845 (WP_159449986.1, 685 aa), CDL62_RS17885 (WP_079557810.1, 1855 aa), CDL62_RS18010 (WP_159450002.1, 728 aa), CDL62_RS18645 (WP_198314208.1, 4514 aa), CDL62_RS18720 (WP_198314190.1, 1357 aa)
- CTD-B, Type IX system secreted protein, contains C-terminal sorting domain type B (COG6085): CDL62_RS01095 (WP_198314203.1, 2874 aa), CDL62_RS01905 (WP_079557201.1, 1651 aa), CDL62_RS01915 (WP_157666451.1, 307 aa), CDL62_RS05210 (WP_079556168.1, 429 aa), CDL62_RS05890 (WP_079556039.1, 779 aa), CDL62_RS07350 (WP_079558845.1, 724 aa), CDL62_RS10990 (WP_088328637.1, 6369 aa), CDL62_RS13805 (WP_159449998.1, 1442 aa), CDL62_RS16045 (WP_157666535.1, 3373 aa)
Not found in this genome: CTD-C (COG6086)
